Hexose metabolism in Allosphingosinicella deserti

Class: Carbohydrate metabolism. Proteins placed by automatic annotation (unreviewed entries).

Member: aldose 1-epimerase (EC 5.1.3.3). Genes: C7I55_18810 (A0A2P7QKK0), C7I55_08685 (A0A2P7QR12), C7I55_11410 (A0A2P7QSC8), C7I55_10170 (A0A2P7QSS6)
  alpha-D-glucose = beta-D-glucose [RHEA:10264]
